Methylamine degradation in Sphingomonas lenta

Class: One-carbon metabolism. Proteins placed by automatic annotation (unreviewed entries).

Other members. Genes: CKY28_08520 (A0A2A2SGJ1)
